One subsystem of Path2Models BMID000000142021, a genome-scale metabolic model of Pyrobaculum oguniense (strain DSM 13380 / JCM 10595 / TE7): 7 reactions and 6 genes.
The model assigns no subsystems; reactions are grouped by the KEGG pathway of their KEGG reaction, so a group may be only a fragment of its pathway. Arrows are two-way because the pipeline did not curate directions.

1. Thiamin hydrolase, EC 3.5.99.2
   H2O + Thiamine <=> H(+) + 4-amino-5-hydroxymethyl-2-methylpyrimidine + 5-(2-hydroxyethyl)-4-methylthiazole  (intracellular)
   Genes: Pogu_2702
   KEGG R02133

2. R03472
   4-amino-5-hydroxymethyl-2-methylpyrimidine <=> 5-amino-1-(5-phosphonato-D-ribosyl)imidazol-3-ium  (intracellular)
   Genes: Pogu_2748
   KEGG R03472

3. ATP:4-amino-5-hydroxymethyl-2-methylpyrimidine 5-phosphotransferase, EC 2.7.1.49
   H(+) + ADP + 4-amino-2-methyl-5-phosphonatomethylpyrimidine(2-) <=> ATP + 4-amino-5-hydroxymethyl-2-methylpyrimidine  (intracellular)
   Genes: Pogu_1494
   KEGG R03471

4. R07461
   [Enzyme]-S-sulfanylcysteine + C15813 <=> C15814  (intracellular)
   Genes: Pogu_0248
   KEGG R07461

5. ATP:4-amino-2-methyl-5-phosphomethylpyrimidine phosphotransferase, EC 2.7.4.7
   2-Methyl-4-amino-5-hydroxymethylpyrimidine diphosphate + ADP <=> ATP + 4-amino-2-methyl-5-phosphonatomethylpyrimidine(2-)  (intracellular)
   Genes: Pogu_1494
   KEGG R04509

6. Thiamin diphosphate phosphohydrolase, EC 3.6.1.15
   H2O + Thiamine diphosphate <=> H(+) + thiamine(1+) monophosphate(2-) + phosphate  (intracellular)
   Genes: Pogu_0417 or Pogu_2294
   KEGG R00615

7. ATP:thiamin-phosphate phosphotransferase, EC 2.7.4.16
   ATP + thiamine(1+) monophosphate(2-) <=> ADP + Thiamine diphosphate  (intracellular)
   Genes: Pogu_2294 or Pogu_0417
   KEGG R00617

Genes: Pogu_0417, Pogu_2294, Pogu_2702, Pogu_0248, Pogu_2748, Pogu_1494

Subsystem: Thiamine metabolism